# Fatty acid biosynthesis - Bombus huntii (Hunt bumble bee)
KEGG pathway bhun00061
Organism: Bombus huntii (Hunt bumble bee) (Eukaryotes > Animals > Insects > Hymenoptera)
Projected from a reference pathway through KEGG orthologs, so not all of it need apply to this organism.
Class: Metabolism > Lipid metabolism

Fatty acid biosynthesis, elongation (module M00083, complete in this genome):
1. Acetyl-[acyl-carrier protein] + Malonyl-[acyl-carrier protein] => Acetoacetyl-[acp]. Acetyl-[acyl-carrier protein] + Malonyl-[acyl-carrier protein] <=> Acetoacetyl-[acp] + CO2 + Acyl-carrier protein (R04355, EC 2.3.1.179, 2.3.1.85). Catalysed by fatty acid synthase, animal type: FASN1 (126865416), 126873879; 3-oxoacyl-[acyl-carrier-protein] synthase II: 126864415.
2. Acetoacetyl-[acp] <=> (3R)-3-Hydroxybutanoyl-[acyl-carrier protein]. (3R)-3-Hydroxybutanoyl-[acyl-carrier protein] + NADP+ <=> Acetoacetyl-[acp] + NADPH + H+ (R04533, EC 2.3.1.85). Catalysed by fatty acid synthase, animal type: FASN1, 126873879.
3. (3R)-3-Hydroxybutanoyl-[acyl-carrier protein] <=> But-2-enoyl-[acyl-carrier protein]. (3R)-3-Hydroxybutanoyl-[acyl-carrier protein] <=> But-2-enoyl-[acyl-carrier protein] + H2O (R04428, EC 2.3.1.85). Catalysed by fatty acid synthase, animal type: FASN1, 126873879.
4. But-2-enoyl-[acyl-carrier protein] <=> Butyryl-[acp]. Butyryl-[acp] + NADP+ <=> But-2-enoyl-[acyl-carrier protein] + NADPH + H+ (R04430, EC 2.3.1.85, 1.3.1.-). Catalysed by fatty acid synthase, animal type: FASN1, 126873879; mitochondrial enoyl-[acyl-carrier protein] reductase / trans-2-enoyl-CoA reductase: 126873477.
5. Butyryl-[acp] + Malonyl-[acyl-carrier protein] => 3-Oxohexanoyl-[acp]. Butyryl-[acp] + Malonyl-[acyl-carrier protein] <=> 3-Oxohexanoyl-[acp] + CO2 + Acyl-carrier protein (R04952, EC 2.3.1.179, 2.3.1.85). Catalysed by fatty acid synthase, animal type: FASN1, 126873879; 3-oxoacyl-[acyl-carrier-protein] synthase II: 126864415.
6. 3-Oxohexanoyl-[acp] <=> (3R)-3-Hydroxyhexanoyl-[acyl-carrier protein]. (3R)-3-Hydroxyhexanoyl-[acyl-carrier protein] + NADP+ <=> 3-Oxohexanoyl-[acp] + NADPH + H+ (R04953, EC 2.3.1.85). Catalysed by fatty acid synthase, animal type: FASN1, 126873879.
7. (3R)-3-Hydroxyhexanoyl-[acyl-carrier protein] <=> trans-Hex-2-enoyl-[acp]. (3R)-3-Hydroxyhexanoyl-[acyl-carrier protein] <=> trans-Hex-2-enoyl-[acp] + H2O (R04954, EC 2.3.1.85). Catalysed by fatty acid synthase, animal type: FASN1, 126873879.
8. trans-Hex-2-enoyl-[acp] <=> Hexanoyl-[acp]. Hexanoyl-[acp] + NADP+ <=> trans-Hex-2-enoyl-[acp] + NADPH + H+ (R04956, EC 2.3.1.85, 1.3.1.-). Catalysed by fatty acid synthase, animal type: FASN1, 126873879; mitochondrial enoyl-[acyl-carrier protein] reductase / trans-2-enoyl-CoA reductase: 126873477.
9. Hexanoyl-[acp] + Malonyl-[acyl-carrier protein] => 3-Oxooctanoyl-[acp]. Hexanoyl-[acp] + Malonyl-[acyl-carrier protein] <=> 3-Oxooctanoyl-[acp] + CO2 + Acyl-carrier protein (R04957, EC 2.3.1.179, 2.3.1.85). Catalysed by fatty acid synthase, animal type: FASN1, 126873879; 3-oxoacyl-[acyl-carrier-protein] synthase II: 126864415.
10. 3-Oxooctanoyl-[acp] <=> (3R)-3-Hydroxyoctanoyl-[acyl-carrier protein]. (3R)-3-Hydroxyoctanoyl-[acyl-carrier protein] + NADP+ <=> 3-Oxooctanoyl-[acp] + NADPH + H+ (R04536, EC 2.3.1.85). Catalysed by fatty acid synthase, animal type: FASN1, 126873879.
11. (3R)-3-Hydroxyoctanoyl-[acyl-carrier protein] <=> trans-Oct-2-enoyl-[acp]. (3R)-3-Hydroxyoctanoyl-[acyl-carrier protein] <=> trans-Oct-2-enoyl-[acp] + H2O (R04537, EC 2.3.1.85). Catalysed by fatty acid synthase, animal type: FASN1, 126873879.
12. trans-Oct-2-enoyl-[acp] <=> Octanoyl-[acp]. Octanoyl-[acp] + NADP+ <=> trans-Oct-2-enoyl-[acp] + NADPH + H+ (R04959, EC 2.3.1.85, 1.3.1.-). Catalysed by fatty acid synthase, animal type: FASN1, 126873879; mitochondrial enoyl-[acyl-carrier protein] reductase / trans-2-enoyl-CoA reductase: 126873477.
13. Octanoyl-[acp] + Malonyl-[acyl-carrier protein] => 3-Oxodecanoyl-[acp]. Octanoyl-[acp] + Malonyl-[acyl-carrier protein] <=> 3-Oxodecanoyl-[acp] + CO2 + Acyl-carrier protein (R04960, EC 2.3.1.179, 2.3.1.85). Catalysed by fatty acid synthase, animal type: FASN1, 126873879; 3-oxoacyl-[acyl-carrier-protein] synthase II: 126864415.
14. 3-Oxodecanoyl-[acp] <=> (3R)-3-Hydroxydecanoyl-[acyl-carrier protein]. (3R)-3-Hydroxydecanoyl-[acyl-carrier protein] + NADP+ <=> 3-Oxodecanoyl-[acp] + NADPH (R04534, EC 2.3.1.85). Catalysed by fatty acid synthase, animal type: FASN1, 126873879.
15. (3R)-3-Hydroxydecanoyl-[acyl-carrier protein] <=> trans-Dec-2-enoyl-[acp]. (3R)-3-Hydroxydecanoyl-[acyl-carrier protein] <=> trans-Dec-2-enoyl-[acp] + H2O (R04535, EC 2.3.1.85). Catalysed by fatty acid synthase, animal type: FASN1, 126873879.
16. trans-Dec-2-enoyl-[acp] <=> Decanoyl-[acp]. Decanoyl-[acp] + NADP+ <=> trans-Dec-2-enoyl-[acp] + NADPH + H+ (R04962, EC 2.3.1.85, 1.3.1.-). Catalysed by fatty acid synthase, animal type: FASN1, 126873879; mitochondrial enoyl-[acyl-carrier protein] reductase / trans-2-enoyl-CoA reductase: 126873477.
17. Decanoyl-[acp] + Malonyl-[acyl-carrier protein] => 3-Oxododecanoyl-[acp]. Decanoyl-[acp] + Malonyl-[acyl-carrier protein] <=> 3-Oxododecanoyl-[acp] + CO2 + Acyl-carrier protein (R04963, EC 2.3.1.179, 2.3.1.85). Catalysed by fatty acid synthase, animal type: FASN1, 126873879; 3-oxoacyl-[acyl-carrier-protein] synthase II: 126864415.
18. 3-Oxododecanoyl-[acp] <=> (3R)-3-Hydroxydodecanoyl-[acyl-carrier protein]. (3R)-3-Hydroxydodecanoyl-[acyl-carrier protein] + NADP+ <=> 3-Oxododecanoyl-[acp] + NADPH + H+ (R04964, EC 2.3.1.85). Catalysed by fatty acid synthase, animal type: FASN1, 126873879.
19. (3R)-3-Hydroxydodecanoyl-[acyl-carrier protein] <=> trans-Dodec-2-enoyl-[acp]. (3R)-3-Hydroxydodecanoyl-[acyl-carrier protein] <=> trans-Dodec-2-enoyl-[acp] + H2O (R04965, EC 2.3.1.85). Catalysed by fatty acid synthase, animal type: FASN1, 126873879.
20. trans-Dodec-2-enoyl-[acp] <=> Dodecanoyl-[acyl-carrier protein]. Dodecanoyl-[acyl-carrier protein] + NADP+ <=> trans-Dodec-2-enoyl-[acp] + NADPH + H+ (R04725, EC 2.3.1.85, 1.3.1.-). Catalysed by fatty acid synthase, animal type: FASN1, 126873879; mitochondrial enoyl-[acyl-carrier protein] reductase / trans-2-enoyl-CoA reductase: 126873477.
21. Dodecanoyl-[acyl-carrier protein] + Malonyl-[acyl-carrier protein] => 3-Oxotetradecanoyl-[acp]. Dodecanoyl-[acyl-carrier protein] + Malonyl-[acyl-carrier protein] <=> 3-Oxotetradecanoyl-[acp] + CO2 + Acyl-carrier protein (R04726, EC 2.3.1.179, 2.3.1.85). Catalysed by fatty acid synthase, animal type: FASN1, 126873879; 3-oxoacyl-[acyl-carrier-protein] synthase II: 126864415.
22. 3-Oxotetradecanoyl-[acp] <=> (3R)-3-Hydroxytetradecanoyl-[acyl-carrier protein]. (3R)-3-Hydroxytetradecanoyl-[acyl-carrier protein] + NADP+ <=> 3-Oxotetradecanoyl-[acp] + NADPH + H+ (R04566, EC 2.3.1.85). Catalysed by fatty acid synthase, animal type: FASN1, 126873879.
23. (3R)-3-Hydroxytetradecanoyl-[acyl-carrier protein] <=> trans-Tetradec-2-enoyl-[acp]. (3R)-3-Hydroxytetradecanoyl-[acyl-carrier protein] <=> trans-Tetradec-2-enoyl-[acp] + H2O (R04568, EC 2.3.1.85). Catalysed by fatty acid synthase, animal type: FASN1, 126873879.
24. trans-Tetradec-2-enoyl-[acp] <=> Tetradecanoyl-[acp]. Tetradecanoyl-[acp] + NADP+ <=> trans-Tetradec-2-enoyl-[acp] + NADPH + H+ (R04967, EC 2.3.1.85, 1.3.1.-). Catalysed by fatty acid synthase, animal type: FASN1, 126873879; mitochondrial enoyl-[acyl-carrier protein] reductase / trans-2-enoyl-CoA reductase: 126873477.
25. Tetradecanoyl-[acp] + Malonyl-[acyl-carrier protein] => 3-Oxohexadecanoyl-[acp]. Tetradecanoyl-[acp] + Malonyl-[acyl-carrier protein] <=> 3-Oxohexadecanoyl-[acp] + CO2 + Acyl-carrier protein (R04968, EC 2.3.1.179, 2.3.1.85). Catalysed by fatty acid synthase, animal type: FASN1, 126873879; 3-oxoacyl-[acyl-carrier-protein] synthase II: 126864415.
26. 3-Oxohexadecanoyl-[acp] <=> (3R)-3-Hydroxypalmitoyl-[acyl-carrier protein]. (3R)-3-Hydroxypalmitoyl-[acyl-carrier protein] + NADP+ <=> 3-Oxohexadecanoyl-[acp] + NADPH + H+ (R04543, EC 2.3.1.85). Catalysed by fatty acid synthase, animal type: FASN1, 126873879.
27. (3R)-3-Hydroxypalmitoyl-[acyl-carrier protein] <=> trans-Hexadec-2-enoyl-[acp]. (3R)-3-Hydroxypalmitoyl-[acyl-carrier protein] <=> trans-Hexadec-2-enoyl-[acp] + H2O (R04544, EC 2.3.1.85). Catalysed by fatty acid synthase, animal type: FASN1, 126873879.
28. trans-Hexadec-2-enoyl-[acp] <=> Hexadecanoyl-[acp]. Hexadecanoyl-[acp] + NADP+ <=> trans-Hexadec-2-enoyl-[acp] + NADPH + H+ (R04970, EC 2.3.1.85, 1.3.1.-). Catalysed by fatty acid synthase, animal type: FASN1, 126873879; mitochondrial enoyl-[acyl-carrier protein] reductase / trans-2-enoyl-CoA reductase: 126873477.

Fatty acid biosynthesis, initiation (module M00082, complete in this genome):
1. Acetyl-CoA <=> Malonyl-CoA. ATP + Acetyl-CoA + HCO3- <=> ADP + Orthophosphate + Malonyl-CoA (R00742, EC 6.4.1.2). Catalysed by acetyl-CoA carboxylase / biotin carboxylase 1: ACC (126871070).
2. Malonyl-CoA => Malonyl-[acyl-carrier protein]. Malonyl-CoA + Acyl-carrier protein <=> CoA + Malonyl-[acyl-carrier protein] (R01626, EC 2.3.1.39, 2.3.1.85). Catalysed by [acyl-carrier-protein] S-malonyltransferase: beg (126864934); fatty acid synthase, animal type: FASN1, 126873879.
3. From the substrate of step 1: Acetyl-CoA => Acetyl-[acyl-carrier protein]. Acetyl-CoA + Acyl-carrier protein <=> CoA + Acetyl-[acyl-carrier protein] (R01624, EC 2.3.1.85). Catalysed by fatty acid synthase, animal type: FASN1, 126873879.
4. Acetyl-[acyl-carrier protein] + Malonyl-[acyl-carrier protein] => Acetoacetyl-[acp]. Reaction R04355 (FASN1, 126873879, 126864415), as in step 1 of module M00083.

Further reactions:
  Hexadecanoic acid => Palmitoyl-CoA. ATP + Hexadecanoic acid + CoA <=> AMP + Palmitoyl-CoA + Diphosphate (R01280, EC 6.2.1.3). Catalysed by long-chain-fatty-acid---CoA ligase: Acsl (126865880), 126872532; long-chain-fatty-acid---CoA ligase: bgm (126869451).
  Acyl-[acyl-carrier protein] + Malonyl-[acyl-carrier protein] => 3-Oxoacyl-[acyl-carrier protein]. Acyl-[acyl-carrier protein] + Malonyl-[acyl-carrier protein] <=> 3-Oxoacyl-[acyl-carrier protein] + CO2 + Acyl-carrier protein (R02768, EC 2.3.1.179). Catalysed by 3-oxoacyl-[acyl-carrier-protein] synthase II: 126864415.
  trans-2,3-Dehydroacyl-[acyl-carrier protein] <=> Acyl-[acyl-carrier protein]. Acyl-[acyl-carrier protein] + NADP+ <=> trans-2,3-Dehydroacyl-[acyl-carrier protein] + NADPH + H+ (R01404, EC 1.3.1.-). Catalysed by fatty acid synthase, animal type: FASN1, 126873879; mitochondrial enoyl-[acyl-carrier protein] reductase / trans-2-enoyl-CoA reductase: 126873477.
  Hexadecanoyl-[acp] + Malonyl-[acyl-carrier protein] => 3-Oxostearoyl-[acp]. Hexadecanoyl-[acp] + Malonyl-[acyl-carrier protein] <=> 3-Oxostearoyl-[acp] + Acyl-carrier protein + CO2 (R07762, EC 2.3.1.179). Catalysed by 3-oxoacyl-[acyl-carrier-protein] synthase II: 126864415.
  Tetradecanoyl-[acp] => Tetradecanoic acid. Tetradecanoyl-[acp] + H2O <=> Acyl-carrier protein + Tetradecanoic acid (R08159, EC 3.1.2.14). Catalysed by fatty acid synthase, animal type: FASN1, 126873879.
  Hexadecanoyl-[acp] => Hexadecanoic acid. Hexadecanoyl-[acp] + H2O <=> Acyl-carrier protein + Hexadecanoic acid (R01706, EC 2.3.1.85). Catalysed by fatty acid synthase, animal type: FASN1, 126873879.
  Malonyl-CoA + Acetyl-CoA => Long-chain fatty acid. Acetyl-CoA + n Malonyl-CoA + 2n NADPH + 2n H+ <=> Long-chain fatty acid + n CO2 + 2n NADP+ + (n+1) CoA + n H2O (R05188, EC 2.3.1.85). Catalysed by fatty acid synthase, animal type: FASN1, 126873879.
  Long-chain fatty acid => Long-chain acyl-CoA. ATP + Long-chain fatty acid + CoA <=> AMP + Diphosphate + Long-chain acyl-CoA (R00390, EC 6.2.1.3). Catalysed by long-chain-fatty-acid---CoA ligase: Acsl, 126872532; long-chain-fatty-acid---CoA ligase: bgm.

Other genes on the map:
  ND-ACP (126864538): acyl carrier protein, mitochondrial isoform X1 [K03955]
  126865256: estradiol 17-beta-dehydrogenase 8 isoform X1 [K13370; EC 1.1.1.62, 1.1.1.239]

Modules complete in this genome:
  beta-Oxidation, acyl-CoA synthesis (M00086)
  Fatty acid biosynthesis, initiation (M00082)
  Fatty acid biosynthesis, elongation (M00083)
